Organism: Paenibacillus naphthalenovorans. Proteins placed by automatic annotation (unreviewed entries).

Sub-pathway: 4-methyl-5-(2-phosphoethyl)-thiazole from 5-(2-hydroxyethyl)-4-methylthiazole
Step 1 of 1: hydroxyethylthiazole kinase (EC 2.7.1.50). Genes: thiM (IJ22_43650, A0A0U2INH7)
  5-(2-hydroxyethyl)-4-methylthiazole + ATP = 4-methyl-5-(2-phosphooxyethyl)-thiazole + ADP + H(+) [RHEA:24212]

Sub-pathway: thiamine phosphate from 4-amino-2-methyl-5-diphosphomethylpyrimidine and 4-methyl-5-(2-phosphoethyl)-thiazole
Step 1 of 1: thiamine phosphate synthase (EC 2.5.1.3). Genes: thiE (IJ22_11350, A0A0U2VPS1)
  2-(2-carboxy-4-methylthiazol-5-yl)ethyl phosphate + 4-amino-2-methyl-5-(diphosphooxymethyl)pyrimidine + 2 H(+) = thiamine phosphate + CO2 + diphosphate [RHEA:47848]
  2-[(2R,5Z)-2-carboxy-4-methylthiazol-5(2H)-ylidene]ethyl phosphate + 4-amino-2-methyl-5-(diphosphooxymethyl)pyrimidine + 2 H(+) = thiamine phosphate + CO2 + diphosphate [RHEA:47844]
  4-methyl-5-(2-phosphooxyethyl)-thiazole + 4-amino-2-methyl-5-(diphosphooxymethyl)pyrimidine + H(+) = thiamine phosphate + diphosphate [RHEA:22328]

Sub-pathway: thiamine diphosphate from thiamine phosphate
Step 1 of 1: thiamine-phosphate kinase (EC 2.7.4.16). Genes: thiL (IJ22_50390, A0A0U2WCR6)
  thiamine phosphate + ATP = thiamine diphosphate + ADP [RHEA:15913]

Not placed at a step:
Member: glycine oxidase (EC 1.4.3.19). Genes: IJ22_05510 (A0A0U2W6D3)
  glycine + O2 + H2O = glyoxylate + H2O2 + NH4(+) [RHEA:11532]
Member: tRNA uracil 4-sulfurtransferase (EC 2.8.1.4). Genes: thiI (IJ22_09500, A0A0U2VYG1)
  [ThiI sulfur-carrier protein]-S-sulfanyl-L-cysteine + a uridine in tRNA + 2 reduced [2Fe-2S]-[ferredoxin] + ATP + H(+) = [ThiI sulfur-carrier protein]-L-cysteine + a 4-thiouridine in tRNA + 2 oxidized [2Fe-2S]-[ferredoxin] + AMP + diphosphate [RHEA:24176]
  [ThiS sulfur-carrier protein]-C-terminal Gly-Gly-AMP + S-sulfanyl-L-cysteinyl-[cysteine desulfurase] + AH2 = [ThiS sulfur-carrier protein]-C-terminal-Gly-aminoethanethioate + L-cysteinyl-[cysteine desulfurase] + A + AMP + 2 H(+) [RHEA:43340]
Member: phosphomethylpyrimidine synthase (EC 4.1.99.17). Genes: thiC (IJ22_24400, A0A0U2W5W0)
  5-amino-1-(5-phospho-beta-D-ribosyl)imidazole + S-adenosyl-L-methionine = 4-amino-2-methyl-5-(phosphooxymethyl)pyrimidine + CO + 5'-deoxyadenosine + formate + L-methionine + 3 H(+) [RHEA:24840]
Member: thiazole synthase (EC 2.8.1.10). Genes: thiG (IJ22_34760, A0A0U2VT00)
  [ThiS sulfur-carrier protein]-C-terminal-Gly-aminoethanethioate + 2-iminoacetate + 1-deoxy-D-xylulose 5-phosphate = [ThiS sulfur-carrier protein]-C-terminal Gly-Gly + 2-[(2R,5Z)-2-carboxy-4-methylthiazol-5(2H)-ylidene]ethyl phosphate + 2 H2O + H(+) [RHEA:26297]
Member: aminopyrimidine aminohydrolase (EC 3.5.99.2). Genes: IJ22_29710 (A0A0U2M645)
  4-amino-5-aminomethyl-2-methylpyrimidine + H2O = 4-amino-5-hydroxymethyl-2-methylpyrimidine + NH4(+) [RHEA:31799]
  thiamine + H2O = 5-(2-hydroxyethyl)-4-methylthiazole + 4-amino-5-hydroxymethyl-2-methylpyrimidine + H(+) [RHEA:17509]

Pathway: thiamine diphosphate biosynthesis (cofactor biosynthesis) in Paenibacillus naphthalenovorans.
